Nucleotide salvage pathway in Acidaminobacter hydrogenoformans DSM 2784
Subsystem of AGORA2 Acidaminobacter hydrogenoformans DSM 2784, a genome-scale metabolic model of Acidaminobacter hydrogenoformans DSM 2784, version 2.01. It holds 4 reactions and 5 genes.

1. Adenine Phosphoribosyltransferase (ADPT), EC 2.4.2.7, 2.4.2.8
   Adenine + 5-Phospho-alpha-D-ribose 1-diphosphate → AMP + Diphosphate  (cytosol)
   Genes: BLP63_RS06095

2. Guanine Phosphoribosyltransferase (GUAPRT), EC 2.4.2.22, 2.4.2.7, 2.4.2.8
   Guanine + 5-Phospho-alpha-D-ribose 1-diphosphate → GMP + Diphosphate  (cytosol)
   Genes: BLP63_RS02765 or BLP63_RS04000

3. Hypoxanthine Phosphoribosyltransferase (Hypoxanthine) (HXPRT), EC 2.4.2.8
   Hypoxanthine + 5-Phospho-alpha-D-ribose 1-diphosphate → IMP + Diphosphate  (cytosol)
   Genes: BLP63_RS02765 or BLP63_RS04000

4. uracil phosphoribosyltransferase (UPPRT), EC 2.4.2.9
   5-Phospho-alpha-D-ribose 1-diphosphate + uracil → Diphosphate + UMP  (cytosol)
   Genes: (BLP63_RS02510 or BLP63_RS11605) and BLP63_RS02510